DNA replication - Gloeothece verrucosa
KEGG pathway cyj03030
Organism: Gloeothece verrucosa (Prokaryotes > Bacteria > Cyanobacteriota > Gloeothece)
The steps and any description are KEGG's general ones. This genome's genes are matched to them by orthology.
Class: Genetic Information Processing > Replication and repair

Genes:
  Cyan7822_6739: Exonuclease RNase T and DNA polymerase III [K02342; EC 2.7.7.7]
  Cyan7822_4698: Exonuclease RNase T and DNA polymerase III [K02342; EC 2.7.7.7]
  Cyan7822_6899: Exonuclease RNase T and DNA polymerase III [K02342; EC 2.7.7.7]
  Cyan7822_4329: DNA polymerase III, alpha subunit [K02337; EC 2.7.7.7]
  Cyan7822_2589: nucleic acid binding OB-fold tRNA/helicase-type [K02337; EC 2.7.7.7]
  Cyan7822_3601: DNA polymerase III, subunits gamma and tau [K02343; EC 2.7.7.7]
  Cyan7822_6314: DNA polymerase III, subunits gamma and tau [K02343; EC 2.7.7.7]
  Cyan7822_4007: DNA polymerase III, delta prime subunit [K02341; EC 2.7.7.7]
  Cyan7822_6312: DNA polymerase III subunit delta' [K02341; EC 2.7.7.7]
  Cyan7822_1292: DNA polymerase III, delta subunit [K02340; EC 2.7.7.7]
  Cyan7822_6313: DNA polymerase III, delta subunit [K02340; EC 2.7.7.7]
  Cyan7822_2379: DNA polymerase III, beta subunit [K02338; EC 2.7.7.7]
  Cyan7822_6081: DNA polymerase III, beta subunit [K02338; EC 2.7.7.7]
  Cyan7822_6315: DNA polymerase III, beta subunit [K02338; EC 2.7.7.7]
  Cyan7822_2654: replicative DNA helicase [K02314; EC 5.6.2.3]
  Cyan7822_4684: DnaB domain protein helicase domain protein [K02314; EC 5.6.2.3]
  Cyan7822_6268: DnaB domain protein helicase domain protein [K02314; EC 5.6.2.3]
  Cyan7822_6908: DnaB domain protein helicase domain protein [K02314; EC 5.6.2.3]
  Cyan7822_4872: DNA primase [K02316; EC 2.7.7.101]
  Cyan7822_4308: single-strand binding protein [K03111]
  Cyan7822_6305: single-strand binding protein [K03111]
  Cyan7822_6871: single-strand binding protein [K03111]
  Cyan7822_6942: single-strand binding protein [K03111]
  Cyan7822_0799: ribonuclease H [K03469; EC 3.1.26.4]
  Cyan7822_2143: Ribonuclease H [K03470; EC 3.1.26.4]
  Cyan7822_3109: DNA ligase, NAD-dependent [K01972; EC 6.5.1.2]
